One subsystem of AGORA2 Bifidobacterium longum ERR2230120, a genome-scale metabolic model of Bifidobacterium longum ERR2230120, version 2.01: 13 reactions and 6 genes.

reaction | equation | compartment | EC | gene rule | PMID
aconitase (half-reaction A, Citrate hydro-lyase) | Citrate <=> cis-Aconitate + H2O | cytosol | 4.2.1.3 | unknown gene and ERR2230120.contigs.RAST.CDS.836 | -
aconitase (half-reaction B, Isocitrate hydro-lyase) | cis-Aconitate + H2O <=> Isocitrate | cytosol | 4.2.1.3 | ERR2230120.contigs.RAST.CDS.836 and unknown gene | -
Oxaloacetate synthase, reversible | Citrate + CoA + H+ <=> Acetyl-CoA + H2O + Oxaloacetate | cytosol | 2.3.3.1, 2.3.3.3, 4.1.3.7 | ERR2230120.contigs.RAST.CDS.1490 | -
Malate Dehydrogenase | L-malate + NAD+ <=> H+ + NADH + Oxaloacetate | cytosol | 1.1.1.299, 1.1.1.37 | - | -
phosphoenolpyruvate carboxykinase | ATP + Oxaloacetate => ADP + CO2 + Phosphoenolpyruvate | cytosol | 4.1.1.49 | - | -
succinate dehyrdogenase | FADH2 + Ubiquinone-8 <=> FAD + Ubiquinol-8 | cytosol | 1.3.99.1 | ERR2230120.contigs.RAST.CDS.1705 and ERR2230120.contigs.RAST.CDS.1704 | -
fumarate reductase | Fumarate + Menaquinol 8 => Menaquinone 8 + Succinate | cytosol | 1.3.99.1 | ERR2230120.contigs.RAST.CDS.1704 or (ERR2230120.contigs.RAST.CDS.1705 and ERR2230120.contigs.RAST.CDS.1704) | -
succinate dehydrogenase | FAD + Succinate <=> FADH2 + Fumarate | cytosol | 1.3.5.2 | ERR2230120.contigs.RAST.CDS.1704 and unknown gene and ERR2230120.contigs.RAST.CDS.1705 | -
fumarate reductase | 2-Demethylmenaquinol 8 + Fumarate => 2-Demethylmenaquinone 8 + Succinate | cytosol | 1.3.99.1 | ERR2230120.contigs.RAST.CDS.1704 or (ERR2230120.contigs.RAST.CDS.1705 and ERR2230120.contigs.RAST.CDS.1704) | -
succinate dehydrogenase (irreversible) | Ubiquinone-8 + Succinate => Fumarate + Ubiquinol-8 | cytosol | 1.3.5.2 | ERR2230120.contigs.RAST.CDS.1704 or (ERR2230120.contigs.RAST.CDS.1705 and ERR2230120.contigs.RAST.CDS.1704) | -
fumarate reductase | Fumarate + Ubiquinol-8 => Ubiquinone-8 + Succinate | cytosol | 1.3.99.1 | - | -
succinyl-CoA synthetase (ADP-forming) | ATP + CoA + Succinate <=> ADP + phosphate + Succinyl-CoA | cytosol | 6.2.1.5 | ERR2230120.contigs.RAST.CDS.1173 and ERR2230120.contigs.RAST.CDS.1174 | -
Fumarase | Fumarate + H2O <=> L-malate | cytosol | 4.2.1.2 | - | -

Subsystem: Citric acid cycle